One subsystem of AGORA2 Clostridium boliviensis ERR171272, a genome-scale metabolic model of Clostridium boliviensis ERR171272, version 2.01: 29 reactions and 26 genes.

1. CDP-glycerol polyglycerophosphate glycerophosphotransferase
   N-Acetyl-beta-D-mannosaminyl-1,4-N-acetyl-D- glucosaminyldiphosphoundecaprenol + 45 CDPglycerol <-> 45 CMP + 45 proton + Prenol-45n teichoic acid  (cytosol)

2. D-alanine-polyphosphoribitol ligase
   45 D-alanine + 45 ATP + Prenol-45n teichoic acid -> 45 AMP + 45 Water + 45 Diphosphate + Prenol-45n teichoic acid-alanine substituted  (cytosol)

3. Teichoic acid D-alanine substituted export
   Peptidoglycan polymer (n-1 subunits) + Prenol-45n teichoic acid-alanine substituted <-> glycerol teichoic acid (n=45), linked, D-ala substituted + Undecaprenyl phosphate  (cytosol)
   Genes: ERR171272.contigs.RAST.CDS.5328 and (ERR171272.contigs.RAST.CDS.5354 or ERR171272.contigs.RAST.CDS.5329)

4. UDP-N-acetylglucosamine:undecaprenylphosphate N-acetylglucosamine -1-phosphate transferase, EC 2.7.8.33
   UDP-N-acetyl-alpha-D-glucosamine(2-) + Undecaprenyl phosphate -> UMP + Undecaprenyl diphospho N-acetyl-glucosamine  (cytosol)

5. Minor teichoic acid synthesis (n=30)
   Water + 30 UDP-N-acetyl-D-galactosamine(2-) + 30 UDPglucose <-> minor teichoic acid (acetylgalactosamine glucose phosphate, n=30) + 30 UDP + 30 UMP  (cytosol)

6. phospho-N-acetylmuramoyl-pentapeptide-transferase (gamma-glutamate), EC 2.7.8.13
   UDP-N-acetylmuramoyl-L-alanyl-gamma-D-glutamyl-L-lysyl-D-alanyl-D-alanine + Undecaprenyl phosphate -> Undecaprenyl-diphospho-N-acetylmuramoyl-L-alanyl-gamma-D-glutamyl-L-lysyl-D-alanyl-D-alanine + UMP  (cytosol)
   Genes: ERR171272.contigs.RAST.CDS.4271

7. UDP-N-acetylglucosamine-N-acetylmuramyl-(pentapeptide)pyrophosphoryl-undecaprenol N-acetylglucosamine transferase, EC 2.4.1.227
   Undecaprenyl-diphospho-N-acetylmuramoyl-L-alanyl-gamma-D-glutamyl-L-lysyl-D-alanyl-D-alanine + UDP-N-acetyl-alpha-D-glucosamine(2-) -> proton + Undecaprenyl-diphospho-N-acetylmuramoyl-(N-acetylglucosamine)-L-alanyl-gamma-D-glutamyl-L-lysyl-D-alanyl-D-alanine + UDP  (cytosol)
   Genes: ERR171272.contigs.RAST.CDS.747

8. glutamine synthetase (uaaGgla), EC 6.3.1.2
   ATP + Ammonium + Undecaprenyl-diphospho-N-acetylmuramoyl-(N-acetylglucosamine)-L-alanyl-gamma-D-glutamyl-L-lysyl-D-alanyl-D-alanine -> ADP + proton + hydrogenphosphate + Undecaprenyl-diphospho-N-acetylmuramoyl-(N-acetylglucosamine)-L-alanyl-D-isoglutaminyl-L-lysyl-D-alanyl-D-alanine  (cytosol)
   Genes: ERR171272.contigs.RAST.CDS.3133

9. phospho-N-acetylmuramoyl-pentapeptide-transferase (meso-2,6-diaminopimelate), EC 2.7.8.13
   Undecaprenyl phosphate + UDP-N-acetylmuramoyl-L-alanyl-D-glutamyl-meso-2,6-diaminopimeloyl-D-alanyl-D-alanine -> Undecaprenyl-diphospho-N-acetylmuramoyl-L-alanyl-D-glutamyl-meso-2,6-diaminopimeloyl-D-alanyl-D-alanine + UMP  (cytosol)
   Genes: ERR171272.contigs.RAST.CDS.4271

10. UDP-N-acetylglucosamine-N-acetylmuramyl-(pentapeptide)pyrophosphoryl-undecaprenol N-acetylglucosamine transferase, EC 2.4.1.227
   UDP-N-acetyl-alpha-D-glucosamine(2-) + Undecaprenyl-diphospho-N-acetylmuramoyl-L-alanyl-D-glutamyl-meso-2,6-diaminopimeloyl-D-alanyl-D-alanine -> proton + Undecaprenyl-diphospho-N-acetylmuramoyl-(N-acetylglucosamine)-L-ala-D-glu-meso-2,6-diaminopimeloyl-D-ala-D-ala + UDP  (cytosol)
   Genes: ERR171272.contigs.RAST.CDS.747

11. glutamine synthetase (uaagmda), EC 6.3.1.2
   ATP + Ammonium + Undecaprenyl-diphospho-N-acetylmuramoyl-(N-acetylglucosamine)-L-ala-D-glu-meso-2,6-diaminopimeloyl-D-ala-D-ala -> ADP + proton + hydrogenphosphate + Undecaprenyl-diphospho-N-acetylmuramoyl-(N-acetylglucosamine)-L-alanyl-D-glutaminyl-meso-2,6-diaminopimeloyl-D-alanyl-D-alanine  (cytosol)
   Genes: ERR171272.contigs.RAST.CDS.3133

12. Peptidoglycan subunit synthesis
   Peptidoglycan polymer (n-1 subunits) + proton + Undecaprenyl-diphospho-N-acetylmuramoyl-(N-acetylglucosamine)-L-ala-D-glu-meso-2,6-diaminopimeloyl-D-ala-D-ala -> Peptidoglycan polymer (n subunits) + Carbon dioxide + Undecaprenyl diphosphate  (cytosol)
   Genes: ERR171272.contigs.RAST.CDS.2390 or ERR171272.contigs.RAST.CDS.4853 or ERR171272.contigs.RAST.CDS.3093 or ERR171272.contigs.RAST.CDS.432

13. undecaprenyl-diphosphatase, EC 3.6.1.27
   Water + Undecaprenyl diphosphate -> proton + hydrogenphosphate + Undecaprenyl phosphate  (cytosol)
   Genes: ERR171272.contigs.RAST.CDS.2481 or ERR171272.contigs.RAST.CDS.1279

14. Teichoic acid glucose substituted export
   Peptidoglycan polymer (n-1 subunits) + Prenol-45n teichoic acid-glucose substituted <-> glycerol teichoic acid (n=45), linked, glucose substituted + Undecaprenyl phosphate  (cytosol)
   Genes: (ERR171272.contigs.RAST.CDS.5354 or ERR171272.contigs.RAST.CDS.5329) and ERR171272.contigs.RAST.CDS.5328

15. Teichoic acid unsubstituted export
   Peptidoglycan polymer (n-1 subunits) + Prenol-45n teichoic acid <-> glycerol teichoic acid (n=45), linked, unsubstituted + Undecaprenyl phosphate  (cytosol)
   Genes: (ERR171272.contigs.RAST.CDS.5354 or ERR171272.contigs.RAST.CDS.5329) and ERR171272.contigs.RAST.CDS.5328

16. Polyglycerol-phosphate alpha-glucosyltransferase
   Prenol-45n teichoic acid + 45 UDPglucose <-> 45 proton + Prenol-45n teichoic acid-glucose substituted + 45 UDP  (cytosol)

17. glucosamine-1-phosphate N-acetyltransferase, EC 2.3.1.157
   Acetyl-CoA + D-Glucosamine 1-phosphate -> N-Acetyl-D-glucosamine 1-phosphate + Coenzyme A + proton  (cytosol)
   Genes: unknown gene and ERR171272.contigs.RAST.CDS.1662

18. glutamine synthetase (uaaAgld), EC 6.3.1.2
   ATP + Ammonium + Undecaprenyl-diphospho-N-acetylmuramoyl-(N-acetylglucosamine)-L-alanyl-D-glutamyl-L-lysyl-D-alanyl-D-alanine -> ADP + proton + hydrogenphosphate + Undecaprenyl-diphospho-N-acetylmuramoyl-(N-acetylglucosamine)-L-alanyl-D-glutaminyl-L-lysyl-D-alanyl-D-alanine  (cytosol)
   Genes: ERR171272.contigs.RAST.CDS.3133

19. Hexadecanoyl(palmitoyl)-glycerol-3-phosphate O-acyltransferase
   Glycerol 3-phosphate + fa6coa,Iso-C16:0 CoA Isohexadecanoyl-CoA <-> 1-hexadecanoyl-sn-glycerol 3-phosphate + Coenzyme A  (cytosol)
   Genes: ERR171272.contigs.RAST.CDS.1600 and ERR171272.contigs.RAST.CDS.5887

20. phosphoglucosamine mutase, EC 5.4.2.10
   D-Glucosamine 1-phosphate <-> D-Glucosamine 6-phosphate  (cytosol)
   Genes: ERR171272.contigs.RAST.CDS.5277 or ERR171272.contigs.RAST.CDS.808 or ERR171272.contigs.RAST.CDS.6021

21. Stearoyl-glycerol-3-phosphate O-acyltransferase
   Glycerol 3-phosphate + Stearoyl-CoA (n-C18:0CoA) -> 1-octadecanoyl-sn-glycerol 3-phosphate + Coenzyme A  (cytosol)
   Genes: ERR171272.contigs.RAST.CDS.1600 and ERR171272.contigs.RAST.CDS.5887

22. Tetradecanoyl-CoA(myristoyl)-glycerol-3-phosphate O-acyltransferase
   Glycerol 3-phosphate + Tetradecanoyl-CoA (n-C14:0CoA) <-> 1-tetradecanoyl-sn-glycerol 3-phosphate + Coenzyme A  (cytosol)
   Genes: ERR171272.contigs.RAST.CDS.5887 and ERR171272.contigs.RAST.CDS.1600

23. DTDP-4-Dehydrorhamnose 3, 5-Epimerase, EC 5.1.3.13
   dTDP-4-dehydro-6-deoxy-alpha-D-glucose(2-) -> dTDP-4-dehydro-6-deoxy-L-mannose(2-)  (cytosol)
   Genes: ERR171272.contigs.RAST.CDS.5327 or ERR171272.contigs.RAST.CDS.1515

24. UDP-N-acetylenolpyruvoylglucosamine reductase, EC 1.1.1.158
   proton + Nicotinamide adenine dinucleotide phosphate - reduced + UDP-N-acetyl-3-O-(1-carboxyvinyl)-D-glucosamine -> Nicotinamide adenine dinucleotide phosphate + UDP-N-acetylmuramate  (cytosol)
   Genes: ERR171272.contigs.RAST.CDS.3699

25. UDP-N-acetylmuramoyl-L-alanine synthetase, EC 6.3.2.8
   L-alanine + ATP + UDP-N-acetylmuramate -> ADP + proton + hydrogenphosphate + UDP-N-acetylmuramoyl-L-alanine  (cytosol)
   Genes: ERR171272.contigs.RAST.CDS.5099

26. UDP-N-acetylmuramoyl-L-alanyl-D-glutamate synthetase, EC 6.3.2.9
   ATP + D-Glutamate + UDP-N-acetylmuramoyl-L-alanine -> ADP + proton + hydrogenphosphate + UDP-N-acetylmuramoyl-L-alanyl-D-glutamate  (cytosol)
   Genes: ERR171272.contigs.RAST.CDS.4272

27. UDP-N-acetylmuramoyl-L-alanyl-D-glutamyl-meso-2,6-diaminopimelate synthetase, EC 6.3.2.13
   meso-2,6-Diaminoheptanedioate + ATP + UDP-N-acetylmuramoyl-L-alanyl-D-glutamate -> ADP + proton + hydrogenphosphate + UDP-N-acetylmuramoyl-L-alanyl-D-gamma-glutamyl-meso-2,6-diaminopimelate  (cytosol)
   Genes: ERR171272.contigs.RAST.CDS.5921

28. UDP-N-acetylmuramoyl-L-alanyl-D-glutamyl-meso-2,6-diaminopimeloyl-D-alanyl-D-alanine synthetase, EC 6.3.2.15
   D-Alanyl-D-alanine + ATP + UDP-N-acetylmuramoyl-L-alanyl-D-gamma-glutamyl-meso-2,6-diaminopimelate -> ADP + proton + hydrogenphosphate + UDP-N-acetylmuramoyl-L-alanyl-D-glutamyl-meso-2,6-diaminopimeloyl-D-alanyl-D-alanine  (cytosol)

29. Undecaprenyl diphosphate synthase, EC 2.5.1.31
   Farnesyl diphosphate + 8 Isopentenyl diphosphate -> 8 Diphosphate + Undecaprenyl diphosphate  (cytosol)
   Genes: ERR171272.contigs.RAST.CDS.1738 or ERR171272.contigs.RAST.CDS.1438

Genes: ERR171272.contigs.RAST.CDS.1662, ERR171272.contigs.RAST.CDS.3133, ERR171272.contigs.RAST.CDS.1600, ERR171272.contigs.RAST.CDS.5887, ERR171272.contigs.RAST.CDS.4271, ERR171272.contigs.RAST.CDS.2390, ERR171272.contigs.RAST.CDS.4853, ERR171272.contigs.RAST.CDS.3093, ERR171272.contigs.RAST.CDS.432, ERR171272.contigs.RAST.CDS.5277, ERR171272.contigs.RAST.CDS.808, ERR171272.contigs.RAST.CDS.6021, ERR171272.contigs.RAST.CDS.5327, ERR171272.contigs.RAST.CDS.1515, ERR171272.contigs.RAST.CDS.5328, ERR171272.contigs.RAST.CDS.5354, ERR171272.contigs.RAST.CDS.5329, ERR171272.contigs.RAST.CDS.5921, ERR171272.contigs.RAST.CDS.747, ERR171272.contigs.RAST.CDS.4272, ERR171272.contigs.RAST.CDS.5099, ERR171272.contigs.RAST.CDS.3699, ERR171272.contigs.RAST.CDS.2481, ERR171272.contigs.RAST.CDS.1279, ERR171272.contigs.RAST.CDS.1738, ERR171272.contigs.RAST.CDS.1438

Subsystem: Cell wall biosynthesis